TCA cycle, glyoxylate bypass in Pseudazoarcus pumilus SY39

Genome GCF_002872475.1 (Betaproteobacteria); 2 of 2 orthologous groups present.

- AceA, Isocitrate lyase (COG2224; EC 4.1.3.1): C0099_RS05620 (WP_102246535.1, 433 aa)
- AceB, Malate synthase (COG2225; EC 2.3.3.9): C0099_RS11230 (WP_102247497.1, 728 aa)
